DTDP-L-rhamnose biosynthesis in Nostoc cycadae WK-1

Class: Carbohydrate biosynthesis. Proteins placed by automatic annotation (unreviewed entries).

Member: dTDP-4-dehydrorhamnose 3,5-epimerase (EC 5.1.3.13). Genes: NCWK1_2743 (A0A2H6LIG4)
  dTDP-4-dehydro-6-deoxy-alpha-D-glucose = dTDP-4-dehydro-beta-L-rhamnose [RHEA:16969]
Other members. Genes: NCWK1_4413 (A0A2H6LN50)
